AMP biosynthesis via salvage pathway in Jiangella ureilytica

Class: Purine metabolism. Proteins placed by automatic annotation (unreviewed entries).

Sub-pathway: AMP from ADP
Step 1 of 1: adenylate kinase (EC 2.7.4.3). Genes: adk (E1212_23345, A0A4R4RG47)
  AMP + ATP = 2 ADP [RHEA:12973]

Sub-pathway: AMP from adenine
Step 1 of 1: adenine phosphoribosyltransferase (EC 2.4.2.7). Genes: apt (E1212_15860, A0A4R4RP01)
  AMP + diphosphate = 5-phospho-alpha-D-ribose 1-diphosphate + adenine [RHEA:16609]
